A KEGG organism pathway
Organism: Bacteroides xylanisolvens (Prokaryotes > Bacteria > Bacteroidota > Bacteroides)
Derived from the reference map by orthology, which does not show that the pathway is active here.

Reaction sequence 1
Step 1: Acetyl-CoA <=> Acetyl phosphate. Acetyl-CoA + Orthophosphate <=> CoA + Acetyl phosphate (R00230, EC 2.3.1.8). Catalysed by phosphate acetyltransferase: BXY_29760.
Step 2: Acetyl phosphate <=> Acetate. ATP + Acetate <=> ADP + Acetyl phosphate (R00315, EC 2.7.2.1). Catalysed by acetate kinase: BXY_29770.

Further reactions
  L-Cysteate => Taurine. L-Cysteate <=> Taurine + CO2 (R01682, EC 4.1.1.15). Catalysed by glutamate decarboxylase: BXY_16740.
  L-Alanine <=> Pyruvate. L-Alanine + NAD+ + H2O <=> Pyruvate + Ammonia + NADH + H+ (R00396, EC 1.4.1.1). Catalysed by alanine dehydrogenase: BXY_45760.
  3-Sulfino-L-alanine => Hypotaurine. 3-Sulfino-L-alanine <=> Hypotaurine + CO2 (R02466, EC 4.1.1.15). Catalysed by glutamate decarboxylase: BXY_16740.

This pathway is Taurine and hypotaurine metabolism - Bacteroides xylanisolvens.
KEGG pathway bxy00430
Class: Metabolism > Metabolism of other amino acids

Modules complete in this genome
  Phosphate acetyltransferase-acetate kinase pathway, acetyl-CoA => acetate (M00579)
